Organism: Trichoderma guizhouense. Proteins placed by automatic annotation (unreviewed entries).

Sub-pathway: succinate from succinyl-CoA (ligase route)
Step 1 of 1: succinate--CoA ligase (ADP-forming) (EC 6.2.1.5). Genes: A0O28_0098480 (A0A1T3CR43), A0O28_0090580 (A0A1T3CV02)
  succinate + ATP + CoA = succinyl-CoA + ADP + phosphate [RHEA:17661]

Sub-pathway: fumarate from succinate (eukaryal route)
Step 1 of 1: succinate dehydrogenase (EC 1.3.5.1). Genes: A0O28_0047200 (A0A1T3CDH8), A0O28_0081680 (A0A1T3CK19)
  a quinone + succinate = fumarate + a quinol [RHEA:40523]

Not placed at a step:
Other members. Genes: A0O28_0103280 (A0A1T3CL02), A0O28_0103340 (A0A1T3CL08)

Pathway: tricarboxylic acid cycle (carbohydrate metabolism) in Trichoderma guizhouense.
